Aminoacyl-tRNA synthetases in Candidatus Dependentiae bacterium Noda2021

Genome GCA_020886235.1 (Other_Bacteria); 21 of 26 orthologous groups present.

- AlaS, Alanyl-tRNA synthetase (COG0013; EC 6.1.1.7): Noda2021_10460 (BDC35088.1, 199 aa), Noda2021_10470 (BDC35089.1, 657 aa)
  tRNA(Ala) + L-alanine + ATP = L-alanyl-tRNA(Ala) + AMP + diphosphate
- ArgS, Arginyl-tRNA synthetase (COG0018; EC 6.1.1.19): Noda2021_06010 (BDC34643.1, 548 aa)
  tRNA(Arg) + L-arginine + ATP = L-arginyl-tRNA(Arg) + AMP + diphosphate
- AspS, Aspartyl-tRNA synthetase (COG0173; EC 6.1.1.12): Noda2021_11750 (BDC35217.1, 587 aa)
  tRNA(Asp) + L-aspartate + ATP = L-aspartyl-tRNA(Asp) + AMP + diphosphate
- CysS, Cysteinyl-tRNA synthetase (COG0215; EC 6.1.1.16): Noda2021_01890 (BDC34231.1, 445 aa)
  tRNA(Cys) + L-cysteine + ATP = L-cysteinyl-tRNA(Cys) + AMP + diphosphate
- GatA, Asp-tRNAAsn/Glu-tRNAGln amidotransferase A subunit or related amidase (COG0154; EC 6.3.5.7): Noda2021_03400 (BDC34382.1, 481 aa)
  L-glutamyl-tRNA(Gln) + L-glutamine + ATP + H2O = L-glutaminyl-tRNA(Gln) + L-glutamate + ADP + phosphate + H(+)
- GatB, Asp-tRNAAsn/Glu-tRNAGln amidotransferase B subunit (COG0064): Noda2021_12110 (BDC35253.1, 486 aa)
- GatC, Asp-tRNAAsn/Glu-tRNAGln amidotransferase C subunit (COG0721): Noda2021_03390 (BDC34381.1, 94 aa)
- GRS1, Glycyl-tRNA synthetase (COG0423; EC 6.1.1.14): Noda2021_04180 (BDC34460.1, 367 aa)
  tRNA(Gly) + glycine + ATP = glycyl-tRNA(Gly) + AMP + diphosphate
- HisS, Histidyl-tRNA synthetase (COG0124; EC 6.1.1.21): Noda2021_11030 (BDC35145.1, 421 aa)
  tRNA(His) + L-histidine + ATP = L-histidyl-tRNA(His) + AMP + diphosphate + H(+)
- IleS, Isoleucyl-tRNA synthetase (COG0060; EC 6.1.1.5): Noda2021_04680 (BDC34510.1, 431 aa), Noda2021_04690 (BDC34511.1, 538 aa)
  tRNA(Ile) + L-isoleucine + ATP = L-isoleucyl-tRNA(Ile) + AMP + diphosphate
- LeuS, Leucyl-tRNA synthetase (COG0495; EC 6.1.1.4): Noda2021_00920 (BDC34134.1, 816 aa)
  tRNA(Leu) + L-leucine + ATP = L-leucyl-tRNA(Leu) + AMP + diphosphate
- LysU, Lysyl-tRNA synthetase (class II) (COG1190; EC 6.1.1.6): Noda2021_06960 (BDC34738.1, 538 aa)
  tRNA(Lys) + L-lysine + ATP = L-lysyl-tRNA(Lys) + AMP + diphosphate
- MetG, Methionyl-tRNA synthetase (COG0143; EC 6.1.1.10): Noda2021_08160 (BDC34858.1, 460 aa), Noda2021_08170 (BDC34859.1, 177 aa)
  tRNA(Met) + L-methionine + ATP = L-methionyl-tRNA(Met) + AMP + diphosphate
- PheS, Phenylalanyl-tRNA synthetase alpha subunit (COG0016; EC 6.1.1.20): Noda2021_03790 (BDC34421.1, 341 aa)
  tRNA(Phe) + L-phenylalanine + ATP = L-phenylalanyl-tRNA(Phe) + AMP + diphosphate + H(+)
- PheT, Phenylalanyl-tRNA synthetase beta subunit (COG0072; EC 6.1.1.20): Noda2021_09450 (BDC34987.1, 772 aa)
  tRNA(Phe) + L-phenylalanine + ATP = L-phenylalanyl-tRNA(Phe) + AMP + diphosphate + H(+)
- ProS, Prolyl-tRNA synthetase (COG0442; EC 6.1.1.15): Noda2021_04910 (BDC34533.1, 473 aa)
  tRNA(Pro) + L-proline + ATP = L-prolyl-tRNA(Pro) + AMP + diphosphate
- SerS, Seryl-tRNA synthetase (COG0172; EC 6.1.1.11): Noda2021_03250 (BDC34367.1, 411 aa)
  (1) tRNA(Ser) + L-serine + ATP = L-seryl-tRNA(Ser) + AMP + diphosphate + H(+). (2) tRNA(Sec) + L-serine + ATP = L-seryl-tRNA(Sec) + AMP + diphosphate + H(+)
- TrpS, Tryptophanyl-tRNA synthetase (COG0180; EC 6.1.1.2): Noda2021_02470 (BDC34289.1, 315 aa)
  tRNA(Trp) + L-tryptophan + ATP = L-tryptophyl-tRNA(Trp) + AMP + diphosphate + H(+)
- TyrS, Tyrosyl-tRNA synthetase (COG0162; EC 6.1.1.1): Noda2021_11950 (BDC35237.1, 397 aa)
  tRNA(Tyr) + L-tyrosine + ATP = L-tyrosyl-tRNA(Tyr) + AMP + diphosphate + H(+)
- ThrS, Threonyl-tRNA synthetase (COG0441; EC 6.1.1.3): Noda2021_06420 (BDC34684.1, 569 aa)
  tRNA(Thr) + L-threonine + ATP = L-threonyl-tRNA(Thr) + AMP + diphosphate + H(+)
- ValS, Valyl-tRNA synthetase (COG0525; EC 6.1.1.9): Noda2021_11970 (BDC35239.1, 565 aa), Noda2021_11980 (BDC35240.1, 204 aa)
  tRNA(Val) + L-valine + ATP = L-valyl-tRNA(Val) + AMP + diphosphate
Not found in this genome: AsnS (COG0017), GlyS (COG0751), GlyQ (COG0752), LysS (COG1384), SepRS (COG2024)
